Organism: Brassica rapa
Source: MapMan bin assignment (PLAZA 5.0)

Methylated binding component SUVH1/3 (5):
BraA02t04827Z BraA03t09566Z BraA07t30635Z BraA07t31459Z BraA10t45163Z

Chaperone component DNAJ1/2 (5):
BraA06t26046Z, BraA10t44829Z, BraA02t09254Z, BraA02t08244Z, BraA09t37220Z

MapMan bin: Chromatin organisation > DNA methylation > RNA-directed DNA methylation (RdDM) pathway > downstream SUVH-DNAJ methylation reader complex
Identifier: 12.5.1.16
Parent bin: Chromatin organisation > DNA methylation > RNA-directed DNA methylation (RdDM) pathway
Child terms with annotated genes: Chromatin organisation > DNA methylation > RNA-directed DNA methylation (RdDM) pathway > downstream SUVH-DNAJ methylation reader complex > methylated DNA binding component SUVH1/3 (5); Chromatin organisation > DNA methylation > RNA-directed DNA methylation (RdDM) pathway > downstream SUVH-DNAJ methylation reader complex > chaperone component DNAJ1/2 (5)
